One subsystem of Psolitum (Penicillium-GEMs), a genome-scale metabolic model of Penicillium solitum: 4 reactions and 5 genes.
The model file names no subsystems; reactions are grouped by the subsystem or pathway that their identifiers have in BiGG, VMH, KEGG or MetaCyc, so a group may be only a fragment of its pathway.

1. no name ENZRXN-20455
   an oxidized electron-transfer flavoprotein + a short-chain 2,3,4-saturated fatty acyl CoA + H+ ⇌ a reduced electron-transfer flavoprotein + a short-chain trans-2,3-dehydroacyl-CoA  (CCO-CYTOSOL)
   Genes: PENSP10T00000004355

2. no name ENZRXN-20452
   an oxidized electron-transfer flavoprotein + a medium-chain 2,3,4-saturated fatty acyl CoA + H+ ⇌ a medium-chain trans-2,3-dehydroacyl-CoA + a reduced electron-transfer flavoprotein  (CCO-CYTOSOL)
   Genes: PENSP10T00000011391 or PENSP10T00000011910

3. no name ENZRXN66-687
   H+ + a long-chain 2,3,4-saturated fatty acyl CoA + an oxidized electron-transfer flavoprotein ⇌ a reduced electron-transfer flavoprotein + a long-chain trans-2,3-dehydroacyl-CoA  (CCO-CYTOSOL)
   Genes: PENSP10T00000001153 or PENSP10T00000011391

4. probable enoyl-CoA hydratase/isomerase
   a cis-3-enoyl-CoA → a trans-2-enoyl-CoA  (CCO-CYTOSOL)
   Genes: PENSP10T00000006045

Genes: PENSP10T00000004355, PENSP10T00000011391, PENSP10T00000011910, PENSP10T00000006045, PENSP10T00000001153

Subsystem: fatty acid beta-oxidation I